Organism: Fannyhessea vaginae DSM 15829. Proteins placed by automatic annotation (unreviewed entries).

Member: anhydro-N-acetylmuramic acid kinase (EC 2.7.1.170). Genes: anmK (HMPREF0091_10072, F1T5I0)
  1,6-anhydro-N-acetyl-beta-muramate + ATP + H2O = N-acetyl-D-muramate 6-phosphate + ADP + H(+) [RHEA:24952]

Pathway: 1,6-anhydro-N-acetylmuramate degradation (amino-sugar metabolism) in Fannyhessea vaginae DSM 15829.
